Sulfate assimilation in Lachnellula willkommii

Class: Sulfur metabolism. Proteins placed by automatic annotation (unreviewed entries).

Member: sulfate adenylyltransferase (EC 2.7.7.4); adenylyl-sulfate kinase (EC 2.7.1.25). Genes: MET3 (LAWI1_G001926, A0A559MKF9)
  sulfate + ATP + H(+) = adenosine 5'-phosphosulfate + diphosphate [RHEA:18133]
  adenosine 5'-phosphosulfate + ATP = 3'-phosphoadenylyl sulfate + ADP + H(+) [RHEA:24152]
